Organism: Pan troglodytes

Receptors in cell-cell communication lists:
- EGFR: listed by ConnectomeDB2025; inferred from the human pair; PMID 28440478
- ERBB2: listed by ConnectomeDB2025; inferred from the human pair; PMID 28440478
- ERBB3: listed by ConnectomeDB2025; inferred from the human pair; PMID 28440478
- ITGA4: listed by ConnectomeDB2025; inferred from the human pair; PMID 18635536, 25398877
- ITGA5: listed by ConnectomeDB2025; inferred from the human pair; PMID 25398877
- ITGAV: listed by ConnectomeDB2025; inferred from the human pair; PMID 18635536, 25398877
- ITGB1: listed by ConnectomeDB2025; inferred from the human pair; PMID 18635536, 25398877
- ITGB3: listed by ConnectomeDB2025; inferred from the human pair; PMID 18635536, 25398877

Ligand: PLA2G2A